L-arginine biosynthesis in Microbacterium aurum

Class: Amino-acid biosynthesis. Proteins placed by automatic annotation (unreviewed entries).

Sub-pathway: N(2)-acetyl-L-ornithine from L-glutamate
Step 1 of 4: amino-acid N-acetyltransferase (EC 2.3.1.1); glutamate N-acetyltransferase (EC 2.3.1.35). Genes: argJ (BOH66_11615, A0A1P8U9S0)
  L-glutamate + acetyl-CoA = N-acetyl-L-glutamate + CoA + H(+) [RHEA:24292]
  N(2)-acetyl-L-ornithine + L-glutamate = N-acetyl-L-glutamate + L-ornithine [RHEA:15349]
Step 2 of 4: acetylglutamate kinase (EC 2.7.2.8). Genes: argB (BOH66_11610, A0A1P8U9Q6)
  N-acetyl-L-glutamate + ATP = N-acetyl-L-glutamyl 5-phosphate + ADP [RHEA:14629]
Step 3 of 4: N-acetyl-gamma-glutamyl-phosphate reductase (EC 1.2.1.38). Genes: argC (BOH66_11620, A0A1P8U9J8)
  N-acetyl-L-glutamate 5-semialdehyde + phosphate + NADP(+) = N-acetyl-L-glutamyl 5-phosphate + NADPH + H(+) [RHEA:21588]
Step 4 of 4: acetylornithine transaminase (EC 2.6.1.11). Genes: argD (BOH66_11605, A0A1P8U9I8)
  N(2)-acetyl-L-ornithine + 2-oxoglutarate = N-acetyl-L-glutamate 5-semialdehyde + L-glutamate [RHEA:18049]

Sub-pathway: carbamoyl phosphate from bicarbonate
Step 1 of 1: carbamoyl-phosphate synthase (glutamine-hydrolyzing) (EC 6.3.5.5). Genes: carA (BOH66_10150, A0A1P8U8U4)
  hydrogencarbonate + L-glutamine + 2 ATP + H2O = carbamoyl phosphate + L-glutamate + 2 ADP + phosphate + 2 H(+) [RHEA:18633]
  L-glutamine + H2O = L-glutamate + NH4(+) [RHEA:15889]
Step 1 of 1: carbamoyl-phosphate synthase (glutamine-hydrolyzing) (EC 6.3.5.5); carbamoyl-phosphate synthase (ammonia) (EC 6.3.4.16). Genes: carB (BOH66_10155, A0A1P8U8X2)
  hydrogencarbonate + L-glutamine + 2 ATP + H2O = carbamoyl phosphate + L-glutamate + 2 ADP + phosphate + 2 H(+) [RHEA:18633]
  hydrogencarbonate + NH4(+) + 2 ATP = carbamoyl phosphate + 2 ADP + phosphate + 2 H(+) [RHEA:18029]

Sub-pathway: L-arginine from L-ornithine and carbamoyl phosphate
Step 2 of 3: argininosuccinate synthase (EC 6.3.4.5). Genes: argG (BOH66_15905, A0A1P8UBS8)
  L-citrulline + L-aspartate + ATP = 2-(N(omega)-L-arginino)succinate + AMP + diphosphate + H(+) [RHEA:10932]
Step 3 of 3: argininosuccinate lyase (EC 4.3.2.1). Genes: argH (BOH66_11590, A0A1P8U9N2)
  2-(N(omega)-L-arginino)succinate = fumarate + L-arginine [RHEA:24020]
